A KEGG organism pathway
Organism: Pedobacter gandavensis (Prokaryotes > Bacteria > Bacteroidota > Pedobacter)
The steps and any description are KEGG's general ones. This genome's genes are matched to them by orthology.

Reactions
di-trans,poly-cis-Undecaprenyl diphosphate => di-trans,poly-cis-Undecaprenyl phosphate. di-trans,poly-cis-Undecaprenyl diphosphate + H2O <=> di-trans,poly-cis-Undecaprenyl phosphate + Orthophosphate (R05627, EC 3.6.1.27). Catalysed by undecaprenyl-diphosphatase: QG516_11530.

Other genes on the map
QG516_13265: LCP family protein [K01005; EC 2.7.8.-]

The pathway described above: Teichoic acid biosynthesis - Pedobacter gandavensis
KEGG pathway pgj00552
Class: Metabolism > Glycan biosynthesis and metabolism
